# beta-Alanine metabolism - Leptospira tipperaryensis
KEGG pathway laj00410
Organism: Leptospira tipperaryensis (Prokaryotes > Bacteria > Spirochaetota > Leptospira)
Derived from the reference map by orthology, which does not show that the pathway is active here.
Class: Metabolism > Metabolism of other amino acids

Reactions
  beta-Alanine => Pantothenate. ATP + (R)-Pantoate + beta-Alanine <=> AMP + Diphosphate + Pantothenate (R02473, EC 6.3.2.1). Catalysed by pantoate--beta-alanine ligase: A0128_11205.
  L-Aspartate => beta-Alanine. L-Aspartate <=> beta-Alanine + CO2 (R00489, EC 4.1.1.11). Catalysed by aspartate 1-decarboxylase: A0128_07880.
  3-Aminopropanal => beta-Alanine. 3-Aminopropanal + NAD+ + H2O <=> beta-Alanine + NADH + H+ (R00904, EC 1.2.1.3). Catalysed by aldehyde dehydrogenase (NAD+): A0128_15090.
  4-Aminobutyraldehyde => 4-Aminobutanoate. 4-Aminobutyraldehyde + NAD+ + H2O <=> 4-Aminobutanoate + NADH + H+ (R02549, EC 1.2.1.3). Catalysed by aldehyde dehydrogenase (NAD+): A0128_15090.
